Organism: Homo sapiens
Evidence: text mining, prediction, high-throughput screens or automatic expansion of pathway diagrams; not curated as such by hand

Text-mined or predicted regulation:
1. MAPK9 (Mitogen-activated protein kinase 9) acts on [this gene product] [NetworKIN; PMID 17570479]
2. Transcription factors without a cited paper, each regulates transcription of [this gene product]: CTCF, ESR1, ETS1, FOXA1, GATA2, MITF, PRDM14 [PAZAR, DoRothEA confidence D]; EGR1, TP53 [HOCOMOCO, PAZAR, DoRothEA confidence C]; MBD2, REST [ReMap, DoRothEA confidence D]; MEF2B [JASPAR, ReMap, DoRothEA confidence C]
3. Phosphorylation at Thr509 by MAPK9 [KEA; PMID 17570479]
4. Phosphorylation at Thr514 by CDK5 [REACH; PMID 32655376]

Target: CRMP1
Identifier: Q14194
Protein name: Dihydropyrimidinase-related protein 1